Organism: Pseudoxanthobacter soli DSM 19599. Proteins placed by automatic annotation (unreviewed entries).

Member: dTDP-4-dehydrorhamnose 3,5-epimerase (EC 5.1.3.13). Genes: SAMN02745172_03591 (A0A1M7ZQ35)
  dTDP-4-dehydro-6-deoxy-alpha-D-glucose = dTDP-4-dehydro-beta-L-rhamnose [RHEA:16969]
Member: dTDP-4-dehydrorhamnose reductase (EC 1.1.1.133). Genes: SAMN02745172_03589 (A0A1M7ZPY3)
  dTDP-beta-L-rhamnose + NADP(+) = dTDP-4-dehydro-beta-L-rhamnose + NADPH + H(+) [RHEA:21796]

Pathway: dTDP-L-rhamnose biosynthesis (carbohydrate biosynthesis) in Pseudoxanthobacter soli DSM 19599.
